# RNA processing > mRNA silencing > miRNA pathway > DCL1-HYL1 miRNA biogenesis complex

Organism: Schrenkiella parvula
Source: MapMan bin assignment (PLAZA 5.0)

RNA processing > mRNA silencing > miRNA pathway > DCL1-HYL1 miRNA biogenesis complex > endoribonuclease component DCL1 (1):
- Sp1g01270

RNA processing > mRNA silencing > miRNA pathway > DCL1-HYL1 miRNA biogenesis complex > component HYL1 (1):
- Sp1g08290

RNA processing > mRNA silencing > miRNA pathway > DCL1-HYL1 miRNA biogenesis complex > component SERRATE (11):
- SpUn0122_0010
- SpUn0154_0010
- SpUn0105_0010
- SpUn0093_0020
- SpUn0012_0040
- SpUn0012_0060
- SpUn0093_0010
- SpUn0105_0020
- Sp4g09790
- SpUn0154_0020
- Sp4g09770

RNA processing > mRNA silencing > miRNA pathway > DCL1-HYL1 miRNA biogenesis complex > component TOUGH (1):
Sp2g24040

Identifier: 16.9.2.1
Parent bin: RNA processing > mRNA silencing > miRNA pathway
Child terms with annotated genes: RNA processing > mRNA silencing > miRNA pathway > DCL1-HYL1 miRNA biogenesis complex > endoribonuclease component DCL1 (1); RNA processing > mRNA silencing > miRNA pathway > DCL1-HYL1 miRNA biogenesis complex > component HYL1 (1); RNA processing > mRNA silencing > miRNA pathway > DCL1-HYL1 miRNA biogenesis complex > component SERRATE (11); RNA processing > mRNA silencing > miRNA pathway > DCL1-HYL1 miRNA biogenesis complex > component TOUGH (1)
